# Fluorobenzoate degradation - Pandoraea pulmonicola
KEGG pathway ppul00364
Organism: Pandoraea pulmonicola (Prokaryotes > Bacteria > Betaproteobacteria > Pandoraea)
Projected from a reference pathway through KEGG orthologs, so not all of it need apply to this organism.
Class: Metabolism > Xenobiotics biodegradation and metabolism

[Reactions]
- 5-Fluoromuconolactone => 2-Maleylacetate. 5-Fluoromuconolactone + H2O <=> 2-Maleylacetate + Hydrofluoric acid (R08120, EC 3.1.1.45). Catalysed by carboxymethylenebutenolidase: RO07_07590, RO07_24570, RO07_06955.
- 4-Fluoromuconolactone => 2-Maleylacetate. 4-Fluoromuconolactone + H2O <=> 2-Maleylacetate + Hydrofluoric acid (R08121, EC 3.1.1.45). Catalysed by carboxymethylenebutenolidase: RO07_07590, RO07_24570, RO07_06955.
